Organism: Drosophila kikkawai. Proteins placed by automatic annotation (unreviewed entries).

Other members. Genes: LOC108076696 (A0A6P4IRQ3)

Pathway: phosphatidylinositol signaling pathway (signal transduction) in Drosophila kikkawai.
